Alkane degradation in Pseudomonas chlororaphis

Class: Hydrocarbon metabolism. Proteins placed by automatic annotation (unreviewed entries).

Other members. Genes: VM99_01935 (A0A0G3GBJ2)
